A KEGG organism pathway
Organism: Thermaerobacter marianensis (Prokaryotes > Bacteria > Clostridia > Thermaerobacter)
Derived from the reference map by orthology, which does not show that the pathway is active here.

[Reaction sequence 1]
1) D-Fructose 6-phosphate => D-Glucosamine 6-phosphate. L-Glutamine + D-Fructose 6-phosphate <=> L-Glutamate + D-Glucosamine 6-phosphate (R00768, EC 2.6.1.16). Catalysed by glutamine---fructose-6-phosphate transaminase (isomerizing): Tmar_0239, Tmar_0726, Tmar_1844.
2) D-Glucosamine 6-phosphate <=> alpha-D-Glucosamine 1-phosphate. alpha-D-Glucosamine 1-phosphate <=> D-Glucosamine 6-phosphate (R02060, EC 5.4.2.10). Catalysed by phosphoglucosamine mutase: Tmar_0238.
3) alpha-D-Glucosamine 1-phosphate => N-Acetyl-alpha-D-glucosamine 1-phosphate. Acetyl-CoA + alpha-D-Glucosamine 1-phosphate <=> CoA + N-Acetyl-alpha-D-glucosamine 1-phosphate (R05332, EC 2.3.1.157). Catalysed by bifunctional UDP-N-acetylglucosamine pyrophosphorylase / glucosamine-1-phosphate N-acetyltransferase: Tmar_0096.
4) N-Acetyl-alpha-D-glucosamine 1-phosphate => UDP-N-acetyl-alpha-D-glucosamine. UTP + N-Acetyl-alpha-D-glucosamine 1-phosphate <=> Diphosphate + UDP-N-acetyl-alpha-D-glucosamine (R00416, EC 2.7.7.23). Catalysed by bifunctional UDP-N-acetylglucosamine pyrophosphorylase / glucosamine-1-phosphate N-acetyltransferase: Tmar_0096.
5) UDP-N-acetyl-alpha-D-glucosamine => UDP-N-acetyl-3-(1-carboxyvinyl)-D-glucosamine. Phosphoenolpyruvate + UDP-N-acetyl-alpha-D-glucosamine <=> UDP-N-acetyl-3-(1-carboxyvinyl)-D-glucosamine + Orthophosphate (R00660, EC 2.5.1.7). Catalysed by UDP-N-acetylglucosamine 1-carboxyvinyltransferase: Tmar_0171.
6) UDP-N-acetyl-3-(1-carboxyvinyl)-D-glucosamine => UDP-N-acetylmuramate. UDP-N-acetylmuramate + NAD+ <=> UDP-N-acetyl-3-(1-carboxyvinyl)-D-glucosamine + NADH + H+ (R03191, EC 1.3.1.98). Catalysed by UDP-N-acetylmuramate dehydrogenase: Tmar_0870. Alternatively: UDP-N-acetylmuramate + NADP+ <=> UDP-N-acetyl-3-(1-carboxyvinyl)-D-glucosamine + NADPH + H+ (R03192, EC 1.3.1.98). Catalysed by UDP-N-acetylmuramate dehydrogenase: Tmar_0870.

[Reaction sequence 2]
1) alpha-D-Glucose => alpha-D-Glucose 6-phosphate. ATP + alpha-D-Glucose <=> ADP + alpha-D-Glucose 6-phosphate (R01786, EC 2.7.1.2). Catalysed by glucokinase: Tmar_0507.
2) alpha-D-Glucose 6-phosphate <=> D-Glucose 1-phosphate. D-Glucose 1-phosphate <=> alpha-D-Glucose 6-phosphate (R00959, EC 5.4.2.2). Catalysed by phosphomannomutase / phosphoglucomutase: Tmar_1881.
3) D-Glucose 1-phosphate <=> UDP-glucose. UTP + D-Glucose 1-phosphate <=> Diphosphate + UDP-glucose (R00289, EC 2.7.7.9). Catalysed by UTP--glucose-1-phosphate uridylyltransferase: Tmar_0675.

[Reaction sequence 3]
1) D-Fructose 6-phosphate <=> D-Mannose 6-phosphate. D-Mannose 6-phosphate <=> D-Fructose 6-phosphate (R00772, EC 5.3.1.8). Catalysed by glucose/mannose-6-phosphate isomerase: Tmar_0444.
2) D-Mannose 6-phosphate <=> D-Mannose 1-phosphate (R01818, EC 5.4.2.8). Catalysed by phosphomannomutase / phosphoglucomutase: Tmar_1881.
3) D-Mannose 1-phosphate <=> GDP-mannose. GTP + D-Mannose 1-phosphate <=> Diphosphate + GDP-mannose (R00885, EC 2.7.7.13). Catalysed by mannose-1-phosphate guanylyltransferase: Tmar_1884; mannose-1-phosphate guanylyltransferase: Tmar_0674.

[Reaction sequence 4]
1) UDP-glucose => UDP-glucuronate. UDP-glucose + H2O + 2 NAD+ <=> UDP-glucuronate + 2 NADH + 2 H+ (R00286, EC 1.1.1.22). Catalysed by UDPglucose 6-dehydrogenase: Tmar_0717.
2) UDP-glucuronate <=> UDP-D-galacturonate (R01385, EC 5.1.3.6). Catalysed by UDP-glucuronate 4-epimerase: Tmar_0499.

[Further reactions]
  UDP-glucose <=> UDP-alpha-D-galactose (R00291, EC 5.1.3.2). Catalysed by UDP-glucose 4-epimerase: Tmar_0718.
  D-Glucosamine 6-phosphate => D-Fructose 6-phosphate. D-Glucosamine 6-phosphate + H2O <=> D-Fructose 6-phosphate + Ammonia (R00765, EC 3.5.99.6). Catalysed by glucosamine-6-phosphate deaminase: Tmar_0587.
  UDP-N-acetyl-alpha-D-glucosamine <=> UDP-N-acetyl-D-mannosamine (R00420, EC 5.1.3.14). Catalysed by UDP-N-acetylglucosamine 2-epimerase (non-hydrolysing): Tmar_0160.
  N-Acetyl-D-glucosamine 6-phosphate => D-Glucosamine 6-phosphate. N-Acetyl-D-glucosamine 6-phosphate + H2O <=> D-Glucosamine 6-phosphate + Acetate (R02059, EC 3.5.1.25). Catalysed by N-acetylglucosamine-6-phosphate deacetylase: Tmar_0586, Tmar_1843.
  N-Acetyl-D-glucosamine => N-Acetyl-D-glucosamine 6-phosphate. Protein N(pi)-phospho-L-histidine + N-Acetyl-D-glucosamine <=> Protein histidine + N-Acetyl-D-glucosamine 6-phosphate (R05199, EC 2.7.1.193). Catalysed by sugar PTS system EIIA component: Tmar_1698; N-acetylglucosamine PTS system EIICBA or EIICB component: Tmar_1696.
  N-Acetylmuramate => N-Acetylmuramic acid 6-phosphate. N-Acetylmuramate + Protein N(pi)-phospho-L-histidine <=> N-Acetylmuramic acid 6-phosphate + Protein histidine (R08559, EC 2.7.1.192). Catalysed by sugar PTS system EIIA component: Tmar_1698.
  alpha-D-Glucose 6-phosphate <=> beta-D-Fructose 6-phosphate (R02740, EC 5.3.1.9). Catalysed by glucose/mannose-6-phosphate isomerase: Tmar_0444.
  alpha-D-Glucose 6-phosphate <=> D-Fructose 6-phosphate (R13199, EC 5.3.1.9). Catalysed by glucose/mannose-6-phosphate isomerase: Tmar_0444.
  D-Glucose => alpha-D-Glucose 6-phosphate. Protein N(pi)-phospho-L-histidine + D-Glucose <=> Protein histidine + alpha-D-Glucose 6-phosphate (R02738, EC 2.7.1.199). Catalysed by sugar PTS system EIIA component: Tmar_1698.

[Compounds on the reference map, across all species]
UDP-glucose; D-Glucose; UDP-N-acetyl-alpha-D-glucosamine; UDP-alpha-D-galactose; D-Fructose 6-phosphate; D-Fructose; GDP-mannose; D-Glucose 1-phosphate; CMP-N-acetylneuraminate; N-Acetyl-D-glucosamine; D-Mannose; UDP-glucuronate; D-Xylose; UDP-D-xylose; D-Glucuronate; UDP-N-acetyl-D-galactosamine; D-Arabinose; L-Arabinose; alpha-D-Glucose; N-Acetylneuraminate; D-Mannose 6-phosphate; GDP-L-fucose; D-Glucosamine; D-Galacturonate; D-Glucosamine 6-phosphate; N-Acetyl-D-glucosamine 6-phosphate; GDP-glucose; alpha-D-Galactose 1-phosphate; Chitin; ADP-glucose; CDP-glucose; UDP-D-galacturonate; D-Mannose 1-phosphate; N-Acetyl-D-mannosamine; alpha-D-Glucose 6-phosphate; Pectin; Chitosan; UDP-L-arabinose; GDP-D-mannuronate; alpha-D-Galactose; Ferricytochrome b5; Ferrocytochrome b5; L-Fucose; UDP-N-acetylmuramate; N-Acetyl-D-galactosamine; UDP-N-acetyl-D-mannosamine; CDP-4-dehydro-6-deoxy-D-glucose; GDP-4-dehydro-6-deoxy-D-mannose; UDP-apiose; Chitobiose; CDP-abequose; UDP-L-rhamnose; GDP-L-galactose; 1,4-beta-D-Xylan; Arabinan; N-Acetylmuramate; GDP-6-deoxy-D-talose; L-Fucose 1-phosphate; GDP-6-deoxy-D-mannose; N-Glycoloyl-neuraminate; CDP-3,6-dideoxy-D-glucose; CDP-3,6-dideoxy-D-mannose; CMP-N-glycoloylneuraminate; UDP-alpha-D-galactofuranose; beta-L-Arabinose 1-phosphate; 1-Phospho-alpha-D-galacturonate; UDP-4-dehydro-6-deoxy-D-glucose; N-Acetyl-D-mannosamine 6-phosphate; CDP-4-dehydro-3,6-dideoxy-D-glucose; N-Acetyl-alpha-D-glucosamine 1-phosphate; UDP-N-acetyl-2-amino-2-deoxy-D-glucuronate; UDP-2-acetamido-4-dehydro-2,6-dideoxyglucose; UDP-2-acetamido-4-amino-2,4,6-trideoxy-alpha-D-glucose; UDP-N-acetyl-3-(1-carboxyvinyl)-D-glucosamine; D-Glucuronate 1-phosphate; D-Glucosaminide; alpha-D-Glucosamine 1-phosphate; UDP-N-acetyl-D-mannosaminouronate; N-Acetylneuraminate 9-phosphate; D-Galactosamine 6-phosphate; UDP-6-sulfoquinovose; UDP-N-acetyl-D-galactosaminuronic acid; GDP-L-gulose; UDP-L-Ara4N; UDP-L-Ara4FN; UDP-L-Ara4O; Undecaprenyl phosphate alpha-L-Ara4FN; Undecaprenyl phosphate alpha-L-Ara4N; alpha-D-Arabinopyranose 1-phosphate; N-Acetylmuramic acid 6-phosphate; GDP-D-arabinopyranose; CDP-4-dehydro-3,6-dideoxy-D-glucose epimer; CDP-ascarylose; UDP-4-keto-rhamnose; N-Acetyl-alpha-D-galactosamine 1-phosphate; UDP-L-arabinofuranose; UDP-2,3-diacetamido-2,3-dideoxy-alpha-D-glucuronate; UDP-2,3-diacetamido-2,3-dideoxy-alpha-D-mannuronate; 1,6-Anhydro-N-acetyl-beta-muramate; UDP-2-acetamido-2,6-dideoxy-beta-L-arabino-hexos-4-ulose; UDP-4-amino-4,6-dideoxy-N-acetyl-beta-L-altrosamine; UDP-2,4-bis(acetamido)-2,4,6-trideoxy-beta-L-altropyranose; 2,4-Bis(acetamido)-2,4,6-trideoxy-beta-L-altropyranose; Pseudaminic acid; CMP-pseudaminic acid; UDP-N,N'-diacetylbacillosamine; UDP-2-acetamido-3-amino-2,3-dideoxy-alpha-D-glucuronate; UDP-2-acetamido-2-deoxy-alpha-D-ribo-hex-3-uluronate; N,N'-Diacetyllegionaminate; CMP-N,N'-diacetyllegionaminate; 2,4-Diacetamido-2,4,6-trideoxy-D-mannopyranose; GDP-4-amino-4,6-dideoxy-alpha-D-mannose; GDP-4-acetamido-4,6-dideoxy-alpha-D-mannose; 3-Deoxy-D-glycero-D-galacto-non-2-ulopyranosonate; N-Acetylmuramic acid alpha-1-phosphate; 3-Deoxy-D-glycero-D-galacto-non-2-ulopyranosonate 9-phosphate; CMP-3-deoxy-D-glycero-D-galacto-non-2-ulopyranosonate; alpha-D-Galactosamine 1-phosphate

The pathway described above: Amino sugar and nucleotide sugar metabolism - Thermaerobacter marianensis
KEGG pathway tmr00520
Class: Metabolism > Carbohydrate metabolism

[Modules complete in this genome]
  UDP-Glc biosynthesis, Glc => UDP-Glc (M00549)
  UDP-GlcNAc biosynthesis, prokaryotes, Fru-6P => UDP-GlcNAc (M00909)
  UDP-MurNAc biosynthesis, Fru-6P => UDP-MurNAc (M00995)
  UDP-GlcA/GalA biosynthesis, UDP-Glc => UDP-GlcA => UDP-GalA (M00999)
  GDP-Man biosynthesis, Fru-6P => GDP-Man (M01000)

[Related pathways]
  Glycolysis / Gluconeogenesis; Pentose and glucuronate interconversions; Fructose and mannose metabolism; Galactose metabolism; Ascorbate and aldarate metabolism; Starch and sucrose metabolism; Lipopolysaccharide biosynthesis; Peptidoglycan biosynthesis
